Organism: Homo sapiens
Evidence: text mining, prediction, high-throughput screens or automatic expansion of pathway diagrams; not curated as such by hand

Text-mined or predicted regulation:
1. Transcription factors without a cited paper, each regulates transcription of [this gene product]: ATF4, HMBOX1 [ReMap, DoRothEA confidence D]; CEBPA, CTCF, FOXA1, GATA2, GATA3, STAT1, TP53 [PAZAR, DoRothEA confidence D]

Target: ASB15
Identifier: Q8WXK1
Protein name: Ankyrin repeat and SOCS box protein 15